7,8-dihydroneopterin triphosphate biosynthesis in Pelotomaculum propionicicum

Class: Cofactor biosynthesis. Proteins placed by automatic annotation (unreviewed entries).

Sub-pathway: 7,8-dihydroneopterin triphosphate from GTP
Step 1 of 1: GTP cyclohydrolase I (EC 3.5.4.16). Genes: folE (Pmgp_02681, A0A4Y7RNU6)
  GTP + H2O = 7,8-dihydroneopterin 3'-triphosphate + formate + H(+) [RHEA:17473]
